MapMan bin: RNA biosynthesis > RNA polymerase II-dependent transcription > transcription co-activation > TAF module shared with SAGA/TFIId complexes > component TAF6
Species: Anthoceros agrestis
Database: MapMan bin assignment (PLAZA 5.0)
Identifier: 15.3.4.1.2
Parent bin: RNA biosynthesis > RNA polymerase II-dependent transcription > transcription co-activation > TAF module shared with SAGA/TFIId complexes

Genes assigned to this bin (1):
- AagrBONN_evm.TU.Sc2ySwM_228.3234
